Organism: Brevundimonas intermedia. Proteins placed by automatic annotation (unreviewed entries).

Sub-pathway: (S)-malate from isocitrate
Step 2 of 2: malate synthase (EC 2.3.3.9). Genes: glcB (EGY25_08620, A0A4Y9RT83)
  glyoxylate + acetyl-CoA + H2O = (S)-malate + CoA + H(+) [RHEA:18181]

Pathway: glyoxylate cycle (carbohydrate metabolism) in Brevundimonas intermedia.
